Organism: Actinomadura geliboluensis. Proteins placed by automatic annotation (unreviewed entries).

Sub-pathway: AMP from IMP
Step 1 of 2: adenylosuccinate synthase (EC 6.3.4.4). Genes: purA (ETD96_09850, A0A5S4H6L2), purA (ETD96_10640, A0A5S4HJX9)
  IMP + L-aspartate + GTP = N(6)-(1,2-dicarboxyethyl)-AMP + GDP + phosphate + 2 H(+) [RHEA:15753]
Step 2 of 2: adenylosuccinate lyase (EC 4.3.2.2). Genes: ETD96_10660 (A0A5S4H6S5)
  N(6)-(1,2-dicarboxyethyl)-AMP = fumarate + AMP [RHEA:16853]
  (2S)-2-[5-amino-1-(5-phospho-beta-D-ribosyl)imidazole-4-carboxamido]succinate = 5-amino-1-(5-phospho-beta-D-ribosyl)imidazole-4-carboxamide + fumarate [RHEA:23920]

Pathway: AMP biosynthesis via de novo pathway (purine metabolism) in Actinomadura geliboluensis.
